Organism: Pyrolobus fumarii 1A, genome GCF_000223395.1 (Crenarchaeota); 11 of 15 orthologous groups of one pathway present.

- NuoB, NADH:ubiquinone oxidoreductase 20 kD subunit (chain B) or related Fe-S oxidoreductase (COG0377; EC 7.1.1.2): PYRFU_RS00190 (WP_014025587.1, 205 aa)
- NuoD, NADH:ubiquinone oxidoreductase 49 kD subunit (chain D) (COG0649; EC 7.1.1.2): PYRFU_RS09660 (WP_014027494.1, 399 aa)
- NuoK, NADH:ubiquinone oxidoreductase subunit 11 or 4L (chain K) (COG0713; EC 7.1.1.2): PYRFU_RS09205 (WP_014027407.1, 101 aa)
- NuoA, NADH:ubiquinone oxidoreductase subunit 3 (chain A) (COG0838; EC 7.1.1.2): PYRFU_RS04295 (WP_014026411.1, 151 aa)
- NuoJ, NADH:ubiquinone oxidoreductase subunit 6 (chain J) (COG0839; EC 7.1.1.2): PYRFU_RS09210 (WP_014027408.1, 162 aa)
- NuoC, NADH:ubiquinone oxidoreductase 27 kD subunit (chain C) (COG0852; EC 7.1.1.2): PYRFU_RS05410 (WP_014026631.1, 181 aa)
- NuoH, NADH:ubiquinone oxidoreductase subunit 1 (chain H) (COG1005; EC 7.1.1.2): PYRFU_RS09655 (WP_014027493.1, 329 aa)
- NuoN, NADH:ubiquinone oxidoreductase subunit 2 (chain N) (COG1007; EC 7.1.1.2): PYRFU_RS09190 (WP_014027404.1, 474 aa)
- NuoM, NADH:ubiquinone oxidoreductase subunit 4 (chain M) (COG1008; EC 7.1.1.2): PYRFU_RS09200 (WP_167827926.1, 511 aa)
- NuoL, Membrane H+-translocase/NADH:ubiquinone oxidoreductase subunit 5 (chain L)/Multisubunit Na+/H+ antiporter, MnhA subunit (COG1009; EC 7.1.1.2): PYRFU_RS09195 (WP_014027405.1, 692 aa)
- NuoI, Formate hydrogenlyase subunit 6/NADH:ubiquinone oxidoreductase 23 kD subunit (chain I) (COG1143; EC 7.1.1.2): PYRFU_RS00030 (WP_014025554.1, 669 aa), PYRFU_RS04950 (WP_014026539.1, 257 aa), PYRFU_RS06225 (WP_048192565.1, 80 aa), PYRFU_RS08060 (WP_014027172.1, 685 aa), PYRFU_RS08625 (WP_014027287.1, 485 aa), PYRFU_RS09215 (WP_052296981.1, 174 aa)
Not found in this genome: NuoG (COG1034), NuoF (COG1894), NuoE (COG1905), NDUFA12 (COG3761)

Pathway or system: NADH dehydrogenase.
